EMBL GEMs Alteromonas confluentis KCTC 42603: genome-scale metabolic model of Alteromonas confluentis KCTC 42603
Built automatically with CarveMe from the RefSeq genome (Machado et al. 2018, PMID 30192979).

The model has 1756 reactions, 1252 metabolites and 890 genes. Metabolites by compartment: cytosol 860, periplasm 225, extracellular space 167.
The model file names no subsystems; reactions are grouped by the subsystem or pathway that their identifiers have in BiGG, VMH, KEGG or MetaCyc, so a group may be only a fragment of its pathway.

Subsystems (reactions, genes):
- Glycerophospholipid metabolism: 175, 21
- Exchange and demand reactions: 165, 0
- Cofactor and Prosthetic Group Biosynthesis: 142, 135
- Transport, Inner Membrane: 139, 45
- Cell Envelope Biosynthesis: 107, 46
- Nucleotide Salvage Pathway: 90, 64
- Alternate Carbon Metabolism: 80, 80
- Transport, Outer Membrane Porin: 75, 5
- Transport: 67, 48
- Membrane Lipid Metabolism: 57, 29
- Lipopolysaccharide Biosynthesis / Recycling: 41, 29
- Transport, extracellular: 34, 24
- Transport, Outer Membrane: 33, 14
- Oxidative Phosphorylation: 32, 44
- Arginine and proline metabolism: 31, 31
- Inorganic Ion Transport and Metabolism: 31, 27
- Murein Recycling: 28, 17
- Purine and Pyrimidine Biosynthesis: 23, 21
- Glycolysis / Gluconeogenesis: 23, 31
- Valine, leucine, and isoleucine metabolism: 20, 18
- Tyrosine, Tryptophan, and Phenylalanine Metabolism: 19, 19
- Reactions with no subsystem: 17, 15
- Threonine and Lysine Metabolism: 14, 20
- PHAs Metabolism: 14, 2
- Aromatic Compounds Degradation, B Ketoadipate pathway: 13, 8
- Methionine Metabolism: 13, 12
- Pentose phosphate pathway: 13, 14
- Citric Acid Cycle: 12, 18
- Folate Metabolism: 12, 13
- Murein Biosynthesis: 12, 6
- Cysteine Metabolism: 11, 28
- Histidine metabolism: 10, 10
- Pyruvate metabolism: 9, 11
- Glycine and Serine Metabolism: 9, 13
- Nitrogen metabolism: 8, 8
- Alanine and Aspartate Metabolism: 7, 10
- Fatty Acid Metabolism: 7, 6
- Anaplerotic Reactions: 7, 9
- 4 hydroxyphenylacetate catabolism: 6, 2
- Lysine metabolism: 6, 6
- Aromatic Compound degradation: 6, 4
- Amino acids and related molecules: 6, 3
- Glutamate metabolism: 6, 7
- Tyrosine metabolism: 5, 5
- Amino Acid Metabolism: 5, 5
- Methylglyoxal Metabolism: 5, 10
- Starch and sucrose metabolism: 4, 5
- Carbohydrates and related molecules: 4, 2
- Xylan Metabolism: 4, 3
- NAD Metabolism: 4, 1
- Fatty Acid Degradation: 3, 4
- Glycerolipid metabolism: 3, 5
- Nucleotides: 3, 3
- Fatty acid activation: 3, 3
- Putative Transporters: 3, 2
- Glycine, serine, alanine, and threonine metabolism: 3, 2
- Glyoxylate Metabolism: 3, 2
- 1 2 Propanediol Catabolism: 2, 1
- Aromatic Acid Breakdown: 2, 1
- Lipids: 2, 1
- Vitamins and Cofactor Biosynthesis: 2, 2
- Propanoate metabolism: 2, 4
- Sulfur metabolism: 2, 3
- Glycine, serine and threonine metabolism: 2, 2
- Alternate Carbon and Nitrogen source, Amines and Polyamines Metabolism: 2, 2
- Purine metabolism: 2, 1
- Folate biosynthesis: 2, 1
- Pyrimidine catabolism: 2, 1
- Riboflavin metabolism: 2, 2
- Nucleotides and nucleic acids: 2, 0
- Energy Metabolism: 2, 3
- Galactose metabolism: 2, 1
- Glucan Metabolism: 2, 3
- Central Metabolism: 2, 5
- Laminarine Metabolism: 2, 3
- Biomass and maintenance functions: 2, 3
- Gluconeogenesis: 2, 1
- Respiration: 2, 1
- Urea cycle and metabolism of amino groups: 1, 1
- Thiamine metabolism: 1, 0
- IMP Biosynthesis: 1, 2
- Stickland Reaction: 1, 1
- Redox Metabolism: 1, 1
- Starch metabolism: 1, 1
- Other Amino Acid Metabolism: 1, 1
- Pyrimidine metabolism: 1, 1
- Tetrahydrobiopterin: 1, 0
- Valine, leucine and isoleucine degradation: 1, 0
- Methane metabolism: 1, 2
- Glycolysis: 1, 2
- Glyoxylate and dicarboxylate metabolism: 1, 1
- Glycogen Metabolism: 1, 1
- Glutathione metabolism: 1, 2
- Butanoate metabolism: 1, 3
- Terpenoid backbone biosynthesis: 1, 1
- Citrate cycle (TCA cycle): 1, 1
- ICIT transport: 1, 1
- Fructose and mannose metabolism: 1, 1
- Polyprenyl Metabolism: 1, 1
- Inositol Metabolism: 1, 1
- Other: 1, 0
- Nitrite metabolism: 1, 1
- TCA cycle: 1, 0
- Homogentisate Pathway: 1, 1
- Oxidoreduction of electron transfer metabolites: 1, 1
- SUCC transport: 1, 1
- Phosphate and sulfur: 1, 1
- Cofactor and Prosthetic Group Metabolism: 1, 2
- Tryptophan metabolism: 1, 2
- UREA CYCLE: 1, 7

Biomass reaction Biomass reaction: 0.000215957 10-Formyltetrahydrofolate + 0.497466 L-Alanine + 0.000215957 S-Adenosyl-L-methionine + 0.286451 L-Arginine + 0.233442 L-Asparagine + 0.233442 L-Aspartate + 52.4155 ATP + 0.00504062 Calcium + 0.00504062 Chloride + 0.000557809 Coenzyme A + 9.68419e-05 Co2+ + 0.129292 CTP + 0.000686609 Cu2+ + 0.0886878 L-Cysteine + 0.0253397 DATP + 0.0261638 DCTP + 0.0261638 DGTP + 0.0253397 DTTP + 0.000215957 Flavin adenine dinucleotide oxidized + 0.00650293 Fe2+ + 0.00756142 Fe3+ + 0.254849 L-Glutamine + 0.254849 L-Glutamate + 0.59329 Glycine + 0.208303 GTP + 47.0666 H2O + 0.0917461 L-Histidine + 0.281354 L-Isoleucine + 0.189029 Potassium + 0.436303 L-Leucine + 0.332324 L-Lysine + 0.148832 L-Methionine + 0.00840103 Magnesium + 0.000215957 5,10-Methylenetetrahydrofolate + 0.000669178 Mn2+ + 9.68419e-05 Menaquinol 8 + 0.00177318 Nicotinamide adenine dinucleotide + 0.000432883 Nicotinamide adenine dinucleotide phosphate + 0.179414 L-Phenylalanine + 0.214074 L-Proline + 0.000215957 Pyridoxal 5'-phosphate + 0.000215957 Riboflavin + 0.208977 L-Serine + 0.004201 Sulfate + 0.000215957 5,6,7,8-Tetrahydrofolate + 0.000215957 Thiamine diphosphate + 0.245675 L-Threonine + 0.0550478 L-Tryptophan + 0.133541 L-Tyrosine + 0.0968419 Undecaprenyl-diphospho-N-acetylmuramoyl-(N-acetylglucosamine)-L-ala-D-glu-meso-2,6-diaminopimeloyl-D-ala-D-ala + 0.139553 UTP + 0.409798 L-Valine + 0.000330231 Zinc => 52.2462 ADP + 52.2462 H+ + 52.242 Phosphate + 0.749462 Diphosphate